# D4A8F3
Organism: Rattus norvegicus (translated from human by orthology)
Evidence: text mining, prediction, high-throughput screens or automatic expansion of pathway diagrams; not curated as such by hand
Identifier: D4A8F3

Text-mined or predicted regulation:
- Transcription factors without a cited paper, each regulates transcription of D4A8F3: Fos [PAZAR, DoRothEA confidence D]